EMBL GEMs Parapedobacter composti DSM 22900: Folate Metabolism
Organism: Parapedobacter composti DSM 22900
12 reactions and 9 genes.
The model file names no subsystems; reactions are grouped by the subsystem or pathway that their identifiers have in BiGG, VMH, KEGG or MetaCyc, so a group may be only a fragment of its pathway.

1. Alkaline phosphatase  Dihydroneopterin, EC 3.1.3.1
   2-Amino-4-hydroxy-6-(erythro-1,2,3-trihydroxypropyl)dihydropteridine triphosphate + 3 H2O -> Dihydroneopterin + 2 H+ + 3 Phosphate  (cytosol)
   Genes: WP_090972826.1

2. Dihydrofolate reductase
   7,8-Dihydrofolate + Nicotinamide adenine dinucleotide phosphate <-> Nicotinamide adenine dinucleotide phosphate - reduced + Folate  (cytosol)
   Genes: WP_090974074.1

3. Glycolaldehyde dehydrogenase, EC 1.2.1.21
   Glycolaldehyde + H2O + Nicotinamide adenine dinucleotide -> Glycolate + 2 H+ + Nicotinamide adenine dinucleotide - reduced  (cytosol)

4. 2-amino-4-hydroxy-6-hydroxymethyldihydropteridine diphosphokinase
   ATP + 2 Amino 4 hydroxy 6 hydroxymethyl 7 8 dihydropteridine -> AMP + H+ + 2 Amino 4 hydroxy 6 hydroxymethyl 7 8 dihydropteridine diphosphate  (cytosol)
   Genes: WP_090973435.1

5. Dihydropteroate synthase, EC 2.5.1.15
   4-Aminobenzoate + 2 Amino 4 hydroxy 6 hydroxymethyl 7 8 dihydropteridine diphosphate -> Dihydropteroate + Diphosphate  (cytosol)
   Genes: WP_090971596.1

6. Methylenetetrahydrofolate dehydrogenase (NADP), EC 1.5.1.5
   5,10-Methylenetetrahydrofolate + Nicotinamide adenine dinucleotide phosphate <-> 5,10-Methenyltetrahydrofolate + Nicotinamide adenine dinucleotide phosphate - reduced  (cytosol)
   Genes: WP_090974007.1

7. Methenyltetrahydrofolate cyclohydrolase, EC 3.5.4.9
   H2O + 5,10-Methenyltetrahydrofolate <-> 10-Formyltetrahydrofolate + H+  (cytosol)
   Genes: WP_090974007.1

8. Formyltetrahydrofolate deformylase, EC 3.5.1.10
   10-Formyltetrahydrofolate + H2O -> Formate + H+ + 5,6,7,8-Tetrahydrofolate  (cytosol)
   Genes: WP_090971472.1

9. Tetrahydrofolate aminomethyltransferase, EC 2.1.2.10
   H2O + 5,10-Methenyltetrahydrofolate -> 5-Formyltetrahydrofolate + H+  (cytosol)
   Genes: WP_090971361.1

10. Aminomethyltransferase, EC 2.1.2.10
   5-Formyltetrahydrofolate + H+ -> H2O + 5,10-Methenyltetrahydrofolate  (cytosol)
   Genes: WP_090971920.1

11. 5 formethyltetrahydrofolate cyclo ligase, EC 6.3.3.2
   5-Formyltetrahydrofolate + ATP -> ADP + 5,10-Methenyltetrahydrofolate + Phosphate  (cytosol)
   Genes: WP_090971920.1

12. 5 10 methylenetetrahydrofolatereductase  NADPH, EC 1.5.1.20
   2 H+ + 5,10-Methylenetetrahydrofolate + Nicotinamide adenine dinucleotide phosphate - reduced -> 5-Methyltetrahydrofolate + Nicotinamide adenine dinucleotide phosphate  (cytosol)
   Genes: WP_090971162.1

Genes: WP_090972826.1, WP_090974074.1, WP_090971596.1, WP_090971920.1, WP_090971472.1, WP_090973435.1, WP_090974007.1, WP_090971162.1, WP_090971361.1